Basal transcription factors - Vitis vinifera (wine grape)
KEGG pathway vvi03022
Organism: Vitis vinifera (wine grape) (Eukaryotes > Plants > Eudicots > Grape family)
Derived from the reference map by orthology, which does not show that the pathway is active here.
Class: Genetic Information Processing > Transcription

Genes
100241598: uncharacterized protein LOC100241598 [K03122]
100242052: transcription initiation factor IIA subunit 2 [K03123]
100248187: transcription initiation factor IIB [K03124]
100256546: plant-specific TFIIB-related protein 1 [K03124]
100266630: transcription initiation factor IIB-2 [K03124]
100267614: transcription initiation factor IIB-2 [K03124]
100243302: TATA-box-binding protein [K03120]
100254115: transcription initiation factor TFIID subunit 1 [K03125; EC 2.3.1.48, 2.7.11.1]
100266355: transcription initiation factor TFIID subunit 2 isoform X1 [K03128]
100258782: transcription initiation factor TFIID subunit 7 [K03132]
100246447: transcription initiation factor TFIID subunit 8 [K14649]
100260255: transcription initiation factor TFIID subunit 8 [K14649]
104879053: transcription initiation factor TFIID subunit 8 [K14649]
100247660: transcription initiation factor TFIID subunit 10 [K03134]
100264817: transcription initiation factor TFIID subunit 10 [K03134]
100254222: transcription initiation factor TFIID subunit 5 [K03130]
100252311: transcription initiation factor TFIID subunit 4b isoform X2 [K03129]
104878830: transcription initiation factor TFIID subunit 4b [K03129]
100242486: transcription initiation factor TFIID subunit 12 isoform X1 [K03126]
100248501: transcription initiation factor TFIID subunit 12b isoform X1 [K03126]
100263756: transcription initiation factor TFIID subunit 6 isoform X2 [K03131]
100265835: transcription initiation factor TFIID subunit 6 isoform X1 [K03131]
100248023: transcription initiation factor TFIID subunit 9 [K03133]
100249829: transcription initiation factor TFIID subunit 11 isoform X2 [K03135]
100246965: transcription initiation factor TFIID subunit 13 isoform X1 [K03127]
100263299: uncharacterized protein LOC100263299 [K03136]
100259920: uncharacterized protein LOC100259920 [K03137]
100261481: uncharacterized protein LOC100261481 [K03137]
100253654: transcription initiation factor IIF subunit alpha [K03138]
100263243: uncharacterized protein LOC100263243 isoform X1 [K03139; EC 5.6.2.-]
100267659: uncharacterized protein LOC100267659 isoform X1 [K03139; EC 5.6.2.-]
100249755: general transcription and DNA repair factor IIH subunit TFB1-1 isoform X2 [K03141]
100253554: general transcription factor IIH subunit 2 isoform X1 [K03142]
100253978: general transcription and DNA repair factor IIH subunit TFB4 [K03143]
100258601: general transcription and DNA repair factor IIH subunit TFB2 [K03144]
100250174: general transcription and DNA repair factor IIH helicase subunit XPB1 [K10843; EC 5.6.2.4]
100240869: general transcription and DNA repair factor IIH helicase subunit XPD [K10844; EC 5.6.2.3]
100244503: cyclin-dependent kinase D-1 [K02202; EC 2.7.11.22, 2.7.11.23]
100247566: cyclin-dependent kinase D-3 isoform X1 [K02202; EC 2.7.11.22, 2.7.11.23]
100246771: uncharacterized protein LOC100246771 [K10842]
100252789: cyclin-H1-1 isoform X1 [K06634]
